Citrate cycle (TCA cycle) - Megalopta genalis
KEGG pathway mgen00020
Organism: Megalopta genalis (Eukaryotes > Animals > Insects > Hymenoptera)
Genes are placed on KEGG's reference pathway by orthology. The organism may not use every step.
Class: Metabolism > Carbohydrate metabolism

The citrate cycle (TCA cycle, Krebs cycle) is an important aerobic pathway for the final steps of the oxidation of carbohydrates and fatty acids. The cycle starts with acetyl-CoA, the activated form of acetate, derived from glycolysis and pyruvate oxidation for carbohydrates and from beta oxidation of fatty acids. The two-carbon acetyl group in acetyl-CoA is transferred to the four-carbon compound of oxaloacetate to form the six-carbon compound of citrate. In a series of reactions two carbons in citrate are oxidized to CO2 and the reaction pathway supplies NADH for use in the oxidative phosphorylation and other metabolic processes. The pathway also supplies important precursor metabolites including 2-oxoglutarate. At the end of the cycle the remaining four-carbon part is transformed back to oxaloacetate. According to the genome sequence data, many organisms seem to lack genes for the full cycle, but contain genes for specific segments.

Citrate cycle (TCA cycle, Krebs cycle) (module M00009, complete in this genome):
1) Acetyl-CoA + Oxaloacetate <=> Citrate. Citrate + CoA <=> Acetyl-CoA + H2O + Oxaloacetate (R00351, EC 2.3.3.1). Catalysed by citrate synthase: 117218392, kdn (117219787).
2) Citrate <=> Isocitrate. Citrate <=> cis-Aconitate + H2O (R01325, EC 4.2.1.3). Catalysed by aconitate hydratase: 117219129, 117229650. Then: Isocitrate <=> cis-Aconitate + H2O (R01900, EC 4.2.1.3). Catalysed by aconitate hydratase: 117219129, 117229650. Alternatively: Citrate <=> Isocitrate (R01324, EC 4.2.1.3). Catalysed by aconitate hydratase: 117219129, 117229650.
3) Isocitrate => 2-Oxoglutarate. Isocitrate + NADP+ <=> Oxalosuccinate + NADPH + H+ (R01899, EC 1.1.1.42). Catalysed by isocitrate dehydrogenase: Idh (117229705). Then: Oxalosuccinate <=> 2-Oxoglutarate + CO2 (R00268, EC 1.1.1.42). Catalysed by isocitrate dehydrogenase: Idh. Alternatively: Isocitrate + NADP+ <=> 2-Oxoglutarate + CO2 + NADPH + H+ (R00267, EC 1.1.1.42). Catalysed by isocitrate dehydrogenase: Idh. Alternatively: Isocitrate + NAD+ <=> 2-Oxoglutarate + CO2 + NADH + H+ (R00709, EC 1.1.1.41). Catalysed by isocitrate dehydrogenase (NAD+): Idh3a (117219033), Noc1 (117223267), Idh3b (117229270).
4) 2-Oxoglutarate + Enzyme N6-(lipoyl)lysine => [Dihydrolipoyllysine-residue succinyltransferase] S-succinyldihydrolipoyllysine. 2-Oxoglutarate + Thiamin diphosphate <=> 3-Carboxy-1-hydroxypropyl-ThPP + CO2 (R00621, EC 1.2.4.2). Catalysed by 2-oxoglutarate dehydrogenase E1 component: Nc73EF (117220143), 117227375. Then: 3-Carboxy-1-hydroxypropyl-ThPP + Enzyme N6-(lipoyl)lysine <=> [Dihydrolipoyllysine-residue succinyltransferase] S-succinyldihydrolipoyllysine + Thiamin diphosphate (R03316, EC 1.2.4.2). Catalysed by 2-oxoglutarate dehydrogenase E1 component: Nc73EF, 117227375. Alternatively: 2-Oxoglutarate + Enzyme N6-(lipoyl)lysine <=> [Dihydrolipoyllysine-residue succinyltransferase] S-succinyldihydrolipoyllysine + CO2 (R01700, EC 1.2.4.2). Catalysed by 2-oxoglutarate dehydrogenase E1 component: Nc73EF, 117227375.
5) [Dihydrolipoyllysine-residue succinyltransferase] S-succinyldihydrolipoyllysine <=> Succinyl-CoA + Enzyme N6-(dihydrolipoyl)lysine. Succinyl-CoA + Enzyme N6-(dihydrolipoyl)lysine <=> CoA + [Dihydrolipoyllysine-residue succinyltransferase] S-succinyldihydrolipoyllysine (R02570, EC 2.3.1.61). Catalysed by 2-oxoglutarate dehydrogenase E2 component (dihydrolipoamide succinyltransferase): 117221377.
6) Enzyme N6-(dihydrolipoyl)lysine <=> Enzyme N6-(lipoyl)lysine. Enzyme N6-(dihydrolipoyl)lysine + NAD+ <=> Enzyme N6-(lipoyl)lysine + NADH + H+ (R07618, EC 1.8.1.4). Catalysed by dihydrolipoyl dehydrogenase: 117225797.
7) Succinyl-CoA <=> Succinate. GTP + Succinate + CoA <=> GDP + Orthophosphate + Succinyl-CoA (R00432, EC 6.2.1.4). Catalysed by succinyl-CoA synthetase alpha subunit: Scsalpha1 (117220607); succinyl-CoA synthetase beta subunit: ScsbetaA (117217467), 117218708. Alternatively: ITP + Succinate + CoA <=> IDP + Orthophosphate + Succinyl-CoA (R00727, EC 6.2.1.4). Catalysed by succinyl-CoA synthetase alpha subunit: Scsalpha1; succinyl-CoA synthetase beta subunit: ScsbetaA, 117218708.
8) Succinate <=> Fumarate. Quinone + Succinate <=> Hydroquinone + Fumarate (R02164, EC 1.3.5.1). Catalysed by succinate dehydrogenase (ubiquinone) flavoprotein subunit: SdhA (117218027), 117218030; succinate dehydrogenase (ubiquinone) iron-sulfur subunit: SdhB (117222305), 117225095; succinate dehydrogenase (ubiquinone) cytochrome b560 subunit: 117226397; succinate dehydrogenase (ubiquinone) membrane anchor subunit: SdhD (117219766).
9) Fumarate <=> (S)-Malate. (S)-Malate <=> Fumarate + H2O (R01082, EC 4.2.1.2). Catalysed by fumarate hydratase, class II: 117220012.
10) (S)-Malate <=> Oxaloacetate. (S)-Malate + NAD+ <=> Oxaloacetate + NADH + H+ (R00342, EC 1.1.1.37). Catalysed by malate dehydrogenase: 117224269, Mdh1 (117226610), 117226611; malate dehydrogenase: 117221817, 117223188, Mdh2 (117224410).

Pyruvate oxidation, pyruvate => acetyl-CoA (module M00307, complete in this genome):
1) Pyruvate + Thiamin diphosphate => 2-(alpha-Hydroxyethyl)thiamine diphosphate. Pyruvate + Thiamin diphosphate <=> 2-(alpha-Hydroxyethyl)thiamine diphosphate + CO2 (R00014, EC 1.2.4.1). Catalysed by pyruvate dehydrogenase E1 component subunit alpha: 117220462, 117223099; pyruvate dehydrogenase E1 component subunit beta: 117217385, Pdhb (117229611).
2) 2-(alpha-Hydroxyethyl)thiamine diphosphate + Enzyme N6-(lipoyl)lysine <=> [Dihydrolipoyllysine-residue acetyltransferase] S-acetyldihydrolipoyllysine + Thiamin diphosphate (R03270, EC 1.2.4.1). Catalysed by pyruvate dehydrogenase E1 component subunit alpha: 117220462, 117223099; pyruvate dehydrogenase E1 component subunit beta: 117217385, Pdhb.
3) [Dihydrolipoyllysine-residue acetyltransferase] S-acetyldihydrolipoyllysine <=> Acetyl-CoA + Enzyme N6-(dihydrolipoyl)lysine. Acetyl-CoA + Enzyme N6-(dihydrolipoyl)lysine <=> CoA + [Dihydrolipoyllysine-residue acetyltransferase] S-acetyldihydrolipoyllysine (R02569, EC 2.3.1.12). Catalysed by pyruvate dehydrogenase E2 component (dihydrolipoyllysine-residue acetyltransferase): 117220735, muc (117225452).
  Alternative to steps 1-3: Pyruvate => Acetyl-CoA. Pyruvate + CoA + NAD+ <=> Acetyl-CoA + CO2 + NADH + H+ (R00209, EC 1.2.1.104). Catalysed by pyruvate dehydrogenase E1 component subunit alpha: 117220462, 117223099; pyruvate dehydrogenase E1 component subunit beta: 117217385, Pdhb; dihydrolipoyl dehydrogenase: 117225797; pyruvate dehydrogenase E2 component (dihydrolipoyllysine-residue acetyltransferase): 117220735, muc.
4) Enzyme N6-(dihydrolipoyl)lysine <=> Enzyme N6-(lipoyl)lysine. Reaction R07618 (117225797), as in step 6 of module M00009.

Further reactions:
  Acetyl-CoA + Oxaloacetate <=> Citrate. ATP + Citrate + CoA <=> ADP + Orthophosphate + Acetyl-CoA + Oxaloacetate (R00352, EC 2.3.3.8). Catalysed by ATP citrate (pro-S)-lyase: ATPCL (117226026).
  Oxaloacetate => Phosphoenolpyruvate. GTP + Oxaloacetate <=> GDP + Phosphoenolpyruvate + CO2 (R00431, EC 4.1.1.32). Catalysed by phosphoenolpyruvate carboxykinase (GTP): 117218648.
  Oxaloacetate => Phosphoenolpyruvate. ITP + Oxaloacetate <=> IDP + Phosphoenolpyruvate + CO2 (R00726, EC 4.1.1.32). Catalysed by phosphoenolpyruvate carboxykinase (GTP): 117218648.
  Pyruvate => Oxaloacetate. ATP + Pyruvate + HCO3- <=> ADP + Orthophosphate + Oxaloacetate (R00344, EC 6.4.1.1). Catalysed by pyruvate carboxylase: PCB (117220491).

Modules complete in this genome:
  Citrate cycle, first carbon oxidation, oxaloacetate => 2-oxoglutarate (M00010)
  Citrate cycle, second carbon oxidation, 2-oxoglutarate => oxaloacetate (M00011)
  Citrate cycle (TCA cycle, Krebs cycle) (M00009)
  Pyruvate oxidation, pyruvate => acetyl-CoA (M00307)
